Organism: Rugamonas aquatica. Proteins placed by automatic annotation (unreviewed entries).

Other members. Genes: GEV02_22355 (A0A6A7N6Z9), GEV02_26495 (A0A6A7N9I9)

Pathway: L-arabinan degradation (glycan metabolism) in Rugamonas aquatica.
